EMBL GEMs Angelakisella massiliensis Marseille P3217: Nucleotides
Organism: Angelakisella massiliensis Marseille P3217
3 reactions and 1 gene.
The model file names no subsystems; reactions are grouped by the subsystem or pathway that their identifiers have in BiGG, VMH, KEGG or MetaCyc, so a group may be only a fragment of its pathway.

reaction | equation | compartment | EC | gene rule | PMID
Adenylate kinase (d form) | DAMP + DATP <-> 2 DADP | cytosol | - | WP_071431536.1 | -
Adenylate kinase | CMP + CTP <-> 2 CDP | cytosol | - | WP_071431536.1 | -
Adenylate kinase | CTP + DCMP <-> CDP + DCDP | cytosol | - | WP_071431536.1 | -